Organism: Oryza brachyantha
Source: MapMan bin assignment (PLAZA 5.0)

Core components (7):
LOC102700751, LOC102716187, LOC102716302, LOC102721164, LOC102721793, OB03G45320, OB05G12670

Peripheral components (6):
- LOC102708141 (pinin)
- LOC102708597 (serine/arginine repetitive matrix protein 1)
- LOC102719029 (uncharacterized LOC102719029)
- LOC102720215 (partner of Y14 and mago)
- OB03G28830
- OB05G10480

MapMan bin: Protein biosynthesis > mRNA quality control > Exon Junction complex (EJC)
Identifier: 17.3.1
Parent bin: Protein biosynthesis > mRNA quality control
Child terms with annotated genes: Protein biosynthesis > mRNA quality control > Exon Junction complex (EJC) > core components (7); Protein biosynthesis > mRNA quality control > Exon Junction complex (EJC) > peripheral components (6)
